# Thiamine metabolism - Candidatus Improbicoccus pseudotrichonymphae
KEGG pathway ips00730
Organism: Candidatus Improbicoccus pseudotrichonymphae (Prokaryotes > Bacteria > Clostridia > Improbicoccus)
Projected from a reference pathway through KEGG orthologs, so not all of it need apply to this organism.
Class: Metabolism > Metabolism of cofactors and vitamins

[Thiamine salvage pathway, HMP/HET => TMP (module M00899, complete in this genome)]
Step 1: 5-(2-Hydroxyethyl)-4-methylthiazole => 4-Methyl-5-(2-phosphooxyethyl)thiazole. ATP + 5-(2-Hydroxyethyl)-4-methylthiazole <=> ADP + 4-Methyl-5-(2-phosphooxyethyl)thiazole (R04448, EC 2.7.1.50). Catalysed by hydroxyethylthiazole kinase: CfP315_0373.
Step 2: New starting compound: 4-Amino-5-hydroxymethyl-2-methylpyrimidine => 4-Amino-2-methyl-5-(phosphooxymethyl)pyrimidine. ATP + 4-Amino-5-hydroxymethyl-2-methylpyrimidine <=> ADP + 4-Amino-2-methyl-5-(phosphooxymethyl)pyrimidine (R03471, EC 2.7.1.49). Catalysed by hydroxymethylpyrimidine/phosphomethylpyrimidine kinase: CfP315_0372.
Step 3: 4-Amino-2-methyl-5-(phosphooxymethyl)pyrimidine => 4-Amino-5-hydroxymethyl-2-methylpyrimidine diphosphate. ATP + 4-Amino-2-methyl-5-(phosphooxymethyl)pyrimidine <=> ADP + 4-Amino-5-hydroxymethyl-2-methylpyrimidine diphosphate (R04509, EC 2.7.4.7). Catalysed by hydroxymethylpyrimidine/phosphomethylpyrimidine kinase: CfP315_0372.
Step 4: 4-Amino-5-hydroxymethyl-2-methylpyrimidine diphosphate + 4-Methyl-5-(2-phosphooxyethyl)thiazole => Thiamin monophosphate. 4-Amino-5-hydroxymethyl-2-methylpyrimidine diphosphate + 4-Methyl-5-(2-phosphooxyethyl)thiazole <=> Diphosphate + Thiamin monophosphate (R03223, EC 2.5.1.3). Catalysed by thiamine-phosphate pyrophosphorylase: CfP315_0374.

[Further reactions]
Adenylyl-[sulfur-carrier protein] => Thiocarboxy-[sulfur-carrier protein]. [Enzyme]-S-sulfanylcysteine + Adenylyl-[sulfur-carrier protein] + Reduced acceptor <=> AMP + Thiocarboxy-[sulfur-carrier protein] + [Enzyme]-cysteine + Acceptor (R07461, EC 2.8.1.4). Catalysed by tRNA uracil 4-sulfurtransferase: CfP315_0311.
4-Amino-5-hydroxymethyl-2-methylpyrimidine diphosphate + 2-(2-Carboxy-4-methylthiazol-5-yl)ethyl phosphate => Thiamin monophosphate. 4-Amino-5-hydroxymethyl-2-methylpyrimidine diphosphate + 2-(2-Carboxy-4-methylthiazol-5-yl)ethyl phosphate <=> Thiamin monophosphate + Diphosphate + CO2 (R10712, EC 2.5.1.3). Catalysed by thiamine-phosphate pyrophosphorylase: CfP315_0374.
Thiamine => Thiamin diphosphate. ATP + Thiamine <=> AMP + Thiamin diphosphate (R00619, EC 2.7.6.2). Catalysed by thiamine pyrophosphokinase: CfP315_0371.
Thiamin diphosphate => Thiamin triphosphate. Thiamin diphosphate + ADP <=> Thiamin triphosphate + AMP (R11319, EC 2.7.4.3). Catalysed by adenylate kinase: CfP315_0116.
D-Glyceraldehyde 3-phosphate + Pyruvate => 1-Deoxy-D-xylulose 5-phosphate. Pyruvate + D-Glyceraldehyde 3-phosphate <=> 1-Deoxy-D-xylulose 5-phosphate + CO2 (R05636, EC 2.2.1.7). Catalysed by 1-deoxy-D-xylulose-5-phosphate synthase: CfP315_0347.
[Enzyme]-cysteine + L-Cysteine => [Enzyme]-S-sulfanylcysteine. [Enzyme]-cysteine + L-Cysteine <=> [Enzyme]-S-sulfanylcysteine + L-Alanine (R07460, EC 2.8.1.7). Catalysed by cysteine desulfurase: CfP315_0412, CfP315_0882.

[Modules complete in this genome]
Thiamine salvage pathway, HMP/HET => TMP (M00899)
